# RNA polymerase - Petrocella atlantisensis
KEGG pathway cbar03020
Organism: Petrocella atlantisensis (Prokaryotes > Bacteria > Clostridia > Petrocella)
Derived from the reference map by orthology, which does not show that the pathway is active here.
Class: Genetic Information Processing > Transcription

Genes
* rpoA (PATL70BA_2700): RNA polymerase (alpha subunit) [K03040; EC 2.7.7.6]
* rpoB (PATL70BA_2660): RNA polymerase (beta subunit) [K03043; EC 2.7.7.6]
* rpoC (PATL70BA_2661): RNA polymerase (beta' subunit) [K03046; EC 2.7.7.6]
* rpoZ (PATL70BA_0024): DNA-directed RNA polymerase subunit omega [K03060; EC 2.7.7.6]
